A KEGG organism pathway
Organism: Herbaspirillum frisingense (Prokaryotes > Bacteria > Betaproteobacteria > Herbaspirillum)
Projected from a reference pathway through KEGG orthologs, so not all of it need apply to this organism.

## Reactions
* 3,4-Dihydroxybenzoate => 3-Carboxy-cis,cis-muconate. 3,4-Dihydroxybenzoate + Oxygen <=> 3-Carboxy-cis,cis-muconate (R01631, EC 1.13.11.3). Catalysed by protocatechuate 3,4-dioxygenase, alpha subunit: G5S34_21655; protocatechuate 3,4-dioxygenase, beta subunit: pcaH (G5S34_21650).
* Fluorene => Fluoren-9-ol. Fluorene + Oxygen + NADH + H+ <=> Fluoren-9-ol + NAD+ + H2O (R05422, EC 1.14.12.12, 1.14.12.-). Catalysed by naphthalene 1,2-dioxygenase ferredoxin component: G5S34_02910.
* Fluorene => (+)-(3S,4R)-cis-3,4-Dihydroxy-3,4-dihydrofluorene. Fluorene + Oxygen + NADH + H+ <=> (+)-(3S,4R)-cis-3,4-Dihydroxy-3,4-dihydrofluorene + NAD+ (R05423, EC 1.14.12.12). Catalysed by naphthalene 1,2-dioxygenase ferredoxin component: G5S34_02910.
* Anthracene => Anthracene-cis-1,2-dihydrodiol. Anthracene + Oxygen + NADH + H+ <=> Anthracene-cis-1,2-dihydrodiol + NAD+ (R07704, EC 1.14.12.12). Catalysed by naphthalene 1,2-dioxygenase ferredoxin component: G5S34_02910.
* Benzo[a]pyrene => Benzo[a]pyrene-cis-9,10-dihydrodiol. Benzo[a]pyrene + Oxygen + NADH + H+ <=> Benzo[a]pyrene-cis-9,10-dihydrodiol + NAD+ (R09159, EC 1.14.12.12). Catalysed by naphthalene 1,2-dioxygenase ferredoxin component: G5S34_02910.

The pathway described above: Polycyclic aromatic hydrocarbon degradation - Herbaspirillum frisingense
KEGG pathway hfr00624
Class: Metabolism > Xenobiotics biodegradation and metabolism
